Purine synthesis in Fusobacterium russii ATCC 25533
Subsystem of AGORA2 Fusobacterium russii ATCC 25533, a genome-scale metabolic model of Fusobacterium russii ATCC 25533, version 2.01. It holds 11 reactions and 9 genes.

1. adenylsuccinate lyase, EC 4.3.2.2
   N6-(1,2-Dicarboxyethyl)-AMP ⇌ AMP + Fumarate  (cytosol)
   Genes: 1278306.3.peg.934

2. adenylosuccinate lyase, EC 4.3.2.2
   (S)-2-[5-Amino-1-(5-phospho-D-ribosyl)imidazole-4-carboxamido]succinate ⇌ 5-Amino-1-(5-Phospho-D-ribosyl)imidazole-4-carboxamide + Fumarate  (cytosol)
   Genes: 1278306.3.peg.934

3. Phosphoribosylaminoimidazolecarboxamide Formyltransferase, EC 2.1.2.3
   10-Formyltetrahydrofolate + 5-Amino-1-(5-Phospho-D-ribosyl)imidazole-4-carboxamide ⇌ 5-Formamido-1-(5-phospho-D-ribosyl)imidazole-4-carboxamide + 5,6,7,8-Tetrahydrofolate  (cytosol)
   Genes: 1278306.3.948_12.peg

4. IMP Cyclohydrolase, EC 2.1.2.3, 3.5.4.10
   H2O + IMP ⇌ 5-Formamido-1-(5-phospho-D-ribosyl)imidazole-4-carboxamide  (cytosol)
   Genes: 1278306.3.948_12.peg

5. Glutamine Phosphoribosyldiphosphate Amidotransferase, EC 2.4.2.14
   L-glutamine + H2O + 5-Phospho-alpha-D-ribose 1-diphosphate → L-glutamate + Diphosphate + 5-Phospho-beta-D-ribosylamine  (cytosol)
   Genes: 1278306.3.951.peg

6. phosphoribosylglycinamide synthetase, EC 6.3.4.13
   ATP + Glycine + 5-Phospho-beta-D-ribosylamine → ADP + N1-(5-Phospho-D-ribosyl)glycinamide + H+ + phosphate  (cytosol)
   Genes: 1278306.3.947.peg

7. phosphoribosylglycinamide formyltransferase, irreversible, EC 2.1.2.2
   10-Formyltetrahydrofolate + N1-(5-Phospho-D-ribosyl)glycinamide → N2-Formyl-N1-(5-phospho-D-ribosyl)glycinamide + H+ + 5,6,7,8-Tetrahydrofolate  (cytosol)
   Genes: 1278306.3.949_3.peg

8. Phosphoribosylformylglycinamidine Synthase, EC 6.3.5.3
   ATP + N2-Formyl-N1-(5-phospho-D-ribosyl)glycinamide + L-glutamine + H2O → ADP + 2-(Formamido)-N1-(5-phospho-D-ribosyl)acetamidine + L-glutamate + H+ + phosphate  (cytosol)
   Genes: 1278306.3.954_5_6.peg or 1278306.3.954_5_6.peg

9. phosphoribosylaminoimidazole synthase, EC 6.3.3.1
   ATP + 2-(Formamido)-N1-(5-phospho-D-ribosyl)acetamidine → ADP + 5-amino-1-(5-phospho-D-ribosyl)imidazole + 2 H+ + phosphate  (cytosol)
   Genes: 1278306.3.950_8.peg

10. Phosphoribosylaminoimidazole carboxylase, EC 4.1.1.21
   5-amino-1-(5-phospho-D-ribosyl)imidazole + ATP + Bicarbonate → 5-amino-1-(5-phospho-D-ribosyl)imidazole-4-carboxylate + ADP + H+ + phosphate  (cytosol)
   Genes: 1278306.3.953_22.peg

11. phosphoribosylaminoimidazolesuccinocarboxamide synthase, EC 6.3.2.6
   5-amino-1-(5-phospho-D-ribosyl)imidazole-4-carboxylate + L-aspartate + ATP → (S)-2-[5-Amino-1-(5-phospho-D-ribosyl)imidazole-4-carboxamido]succinate + ADP + H+ + phosphate  (cytosol)
   Genes: 1278306.3.952_10.peg